RNA degradation - Xylanibacter ruminicola
KEGG pathway pru03018
Organism: Xylanibacter ruminicola (Prokaryotes > Bacteria > Bacteroidota > Xylanibacter)
The steps and any description are KEGG's general ones. This genome's genes are matched to them by orthology.
Class: Genetic Information Processing > Folding, sorting and degradation

Genes:
- eno (PRU_1102): phosphopyruvate hydratase [K01689; EC 4.2.1.11]
- pnp (PRU_2633): polyribonucleotide nucleotidyltransferase [K00962; EC 2.7.7.8]
- rnr (PRU_2753): ribonuclease R [K12573; EC 3.1.13.1]
- PRU_2639: ATP-dependent RNA helicase, DEAD box family [K05592; EC 5.6.2.7]
- PRU_0554: ATP-dependent DNA helicase, RecQ family [K03654; EC 5.6.2.4]
- recQ_2 (PRU_0991): ATP-dependent DNA helicase RecQ [K03654; EC 5.6.2.4]
- recQ_1 (PRU_0031): ATP-dependent DNA helicase RecQ [K03654; EC 5.6.2.4]
- rho (PRU_0900): transcription termination factor Rho [K03628]
- PRU_0225: KH/HDIG domain protein [K18682; EC 3.1.-.-]
- pfkA (PRU_1201): 6-phosphofructokinase [K00850; EC 2.7.1.11]
- dnaK (PRU_0064): chaperone protein DnaK [K04043]
- groL (PRU_0307): chaperonin GroEL [K04077; EC 5.6.1.7]
- PRU_1853: polyA polymerase family protein [K00970; EC 2.7.7.19]
